Organism: Pantoea latae. Proteins placed by automatic annotation (unreviewed entries).

Sub-pathway: glutathione from L-cysteine and L-glutamate
Step 1 of 2: glutamate--cysteine ligase (EC 6.3.2.2). Genes: gshA (B2J69_17860, A0A1V9DDA3)
  L-cysteine + L-glutamate + ATP = gamma-L-glutamyl-L-cysteine + ADP + phosphate + H(+) [RHEA:13285]
Step 2 of 2: glutathione synthase (EC 6.3.2.3). Genes: gshB (B2J69_17240, A0A1V9DCI4)
  gamma-L-glutamyl-L-cysteine + glycine + ATP = glutathione + ADP + phosphate + H(+) [RHEA:13557]

Pathway: glutathione biosynthesis (sulfur metabolism) in Pantoea latae.
